Alpha-ribazole biosynthesis in Shewanella fodinae

Class: Nucleoside biosynthesis. Proteins placed by automatic annotation (unreviewed entries).

Sub-pathway: alpha-ribazole from 5,6-dimethylbenzimidazole
Step 1 of 2: nicotinate-nucleotide--dimethylbenzimidazole phosphoribosyltransferase (EC 2.4.2.21). Genes: cobT (EDC91_103153, A0A4V2RSZ0)
  5,6-dimethylbenzimidazole + nicotinate beta-D-ribonucleotide = alpha-ribazole 5'-phosphate + nicotinate + H(+) [RHEA:11196]
